Protein biosynthesis > organelle machinery > plastidial ribosome biogenesis
Arabidopsis thaliana, MapMan bin assignment (MapMan store resource 532)

Identifier: 17.6.2
Parent bin: Protein biosynthesis > organelle machinery
Child terms with annotated genes: Protein biosynthesis > organelle machinery > plastidial ribosome biogenesis > rRNA maturation (10); Protein biosynthesis > organelle machinery > plastidial ribosome biogenesis > large ribosomal subunit proteome (37); Protein biosynthesis > organelle machinery > plastidial ribosome biogenesis > small ribosomal subunit proteome (25); Protein biosynthesis > organelle machinery > plastidial ribosome biogenesis > plastidial ribosome-associated proteins (8)

Protein biosynthesis > organelle machinery > plastidial ribosome biogenesis > rRNA maturation (10):
EMB2730, AT3G13740, AT4G34730, RH39, AT5G46580, AT3G15140, AT2G25870, AT5G10910, RAP, AT1G55140

Protein biosynthesis > organelle machinery > plastidial ribosome biogenesis > large ribosomal subunit proteome (37):
AT3G54210, PRPL28, AT1G29070, PRPL11, AT4G17560, rpl2, RPL4, EMB3105, RPL9, AT3G12370, rpl23, RPL24, emb1473, emb2394, rpl16, PSRP5, AT2G43030, emb2184, AT4G01310, RPL21C, EMB3126, PRPL35, rpl14, rpl32, AT5G47190,
RPL12-A, rpl20, RPL12-C, rpl33, rpl36, RPL12-B, rpl22, EMB3136, RPL15, RPL27, AT5G65220, PSRP6

Protein biosynthesis > organelle machinery > plastidial ribosome biogenesis > small ribosomal subunit proteome (25):
- PSRP3/1 (Ribosomal protein PSRP-3/Ycf65)
- rps3 (ribosomal protein S3)
- rps16 (ribosomal protein S16)
- RPS1 (ribosomal protein S1)
- rps14
- rps19
- RPS17 (ribosomal protein S17)
- AT3G13120 (Ribosomal protein S10p/S20e family protein)
- AT1G64510 (Translation elongation factor EF1B/ribosomal protein S6 family protein)
- PSRP3/2 (Ribosomal protein PSRP-3/Ycf65)
- rps2 (ribosomal protein S2)
- rps4 (ribosomal protein S4)
- PSRP2 (RNA-binding (RRM/RBD/RNP motifs) family protein)
- rps18 (ribosomal protein S18)
- EMB3137 (Ribosomal protein S13/S18 family)
- rps7 (ribosomal protein S7)
- rps15 (ribosomal protein S15)
- GHS1 (Ribosomal protein S21 family protein)
- EMB3113 (Ribosomal protein S5 family protein)
- rps8 (ribosomal protein S8)
- rps11 (ribosomal protein S11)
- RPS9 (ribosomal protein S9)
- PRPS20 (chloroplast 30S ribosomal protein S20)
- AT5G63300 (Ribosomal protein S21 family protein)
- PSRP4 (plastid-specific ribosomal protein 4)

Protein biosynthesis > organelle machinery > plastidial ribosome biogenesis > plastidial ribosome-associated proteins (8):
- AT1G67460 (Minichromosome maintenance (MCM2/3/5) family protein)
- AT2G17240 (arginine/serine-rich-like splicing factor)
- emb1688 (Minichromosome maintenance (MCM2/3/5) family protein)
- PAC (pale cress protein (PAC))
- AT3G24506 (uncharacterized protein)
- EMB3129 (GTP-binding family protein)
- AT5G24490 (30S ribosomal protein)
- AT5G14910 (Heavy metal transport/detoxification superfamily protein)
